Organism: Buttiauxella izardii. Proteins placed by automatic annotation (unreviewed entries).

Member: thymidylate synthase (EC 2.1.1.45). Genes: thyA (D6029_02395, A0A3A5JZ75)
  dUMP + (6R)-5,10-methylene-5,6,7,8-tetrahydrofolate = 7,8-dihydrofolate + dTMP [RHEA:12104]

Pathway: dTTP biosynthesis (pyrimidine metabolism) in Buttiauxella izardii.
